Dimethylallyl diphosphate biosynthesis in Mycobacterium fragae

Class: Isoprenoid biosynthesis. Proteins placed by automatic annotation (unreviewed entries).

Sub-pathway: dimethylallyl diphosphate from (2E)-4-hydroxy-3-methylbutenyl diphosphate
Step 1 of 1: 4-hydroxy-3-methylbut-2-enyl diphosphate reductase (EC 1.17.7.4). Genes: ispH (AWC06_05435, A0A1X1V6Q7)
  dimethylallyl diphosphate + 2 oxidized [2Fe-2S]-[ferredoxin] + H2O = (2E)-4-hydroxy-3-methylbut-2-enyl diphosphate + 2 reduced [2Fe-2S]-[ferredoxin] + 2 H(+) [RHEA:24825]
  isopentenyl diphosphate + 2 oxidized [2Fe-2S]-[ferredoxin] + H2O = (2E)-4-hydroxy-3-methylbut-2-enyl diphosphate + 2 reduced [2Fe-2S]-[ferredoxin] + 2 H(+) [RHEA:24488]
